# HNRNPF
Organism: Homo sapiens

Predicted complexes listed under this subunit:
1. HNRNPF, PTBP2 [hu.MAP2]
2. HNRNPF, TARDBP [hu.MAP3]
3. HNRNPF, TARDBP, NUDT16L1 [hu.MAP3]